Spermidine biosynthesis in Anaerotignum neopropionicum

Class: Amine and polyamine biosynthesis. Proteins placed by automatic annotation (unreviewed entries).

Sub-pathway: spermidine from putrescine
Step 1 of 1: spermidine synthase (EC 2.5.1.16). Genes: speE (CLNEO_16380, A0A136WF23)
  S-adenosyl 3-(methylsulfanyl)propylamine + putrescine = S-methyl-5'-thioadenosine + spermidine + H(+) [RHEA:12721]
